Protoporphyrin-IX biosynthesis in Thauera propionica

Class: Porphyrin-containing compound metabolism. Proteins placed by automatic annotation (unreviewed entries).

Sub-pathway: 5-aminolevulinate from L-glutamyl-tRNA(Glu)
Step 1 of 2: glutamyl-tRNA reductase (EC 1.2.1.70). Genes: hemA (CGK74_00130, A0A235F3N5)
  (S)-4-amino-5-oxopentanoate + tRNA(Glu) + NADP(+) = L-glutamyl-tRNA(Glu) + NADPH + H(+) [RHEA:12344]
Step 2 of 2: glutamate-1-semialdehyde 2,1-aminomutase (EC 5.4.3.8). Genes: hemL (CGK74_05875, A0A235F0G6)
  (S)-4-amino-5-oxopentanoate = 5-aminolevulinate [RHEA:14265]

Sub-pathway: coproporphyrinogen-III from 5-aminolevulinate
Step 1 of 4: porphobilinogen synthase (EC 4.2.1.24). Genes: CGK74_10525 (A0A235EY73)
  2 5-aminolevulinate = porphobilinogen + 2 H2O + H(+) [RHEA:24064]
Step 2 of 4: hydroxymethylbilane synthase (EC 2.5.1.61). Genes: hemC (CGK74_00205, A0A235F3P4)
  4 porphobilinogen + H2O = hydroxymethylbilane + 4 NH4(+) [RHEA:13185]
Step 3 of 4: uroporphyrinogen-III synthase (EC 4.2.1.75). Genes: CGK74_00210 (A0A235F4M7)
  hydroxymethylbilane = uroporphyrinogen III + H2O [RHEA:18965]
Step 4 of 4: uroporphyrinogen decarboxylase (EC 4.1.1.37). Genes: hemE (CGK74_04585, A0A235F2H2)
  uroporphyrinogen III + 4 H(+) = coproporphyrinogen III + 4 CO2 [RHEA:19865]

Sub-pathway: protoporphyrinogen-IX from coproporphyrinogen-III (AdoMet route)
Step 1 of 1: coproporphyrinogen dehydrogenase (EC 1.3.98.3). Genes: hemN (CGK74_10760, A0A235EXW1)
  coproporphyrinogen III + 2 S-adenosyl-L-methionine = protoporphyrinogen IX + 2 5'-deoxyadenosine + 2 L-methionine + 2 CO2 [RHEA:15425]

Sub-pathway: protoporphyrinogen-IX from coproporphyrinogen-III (O2 route)
Step 1 of 1: coproporphyrinogen oxidase (EC 1.3.3.3). Genes: hemF (CGK74_00225, A0A235F3P7)
  coproporphyrinogen III + O2 + 2 H(+) = protoporphyrinogen IX + 2 CO2 + 2 H2O [RHEA:18257]

Sub-pathway: protoporphyrin-IX from protoporphyrinogen-IX
Step 1 of 1. Genes: CGK74_00465 (A0A235F307)
  protoporphyrinogen IX + 3 A = protoporphyrin IX + 3 AH2 [RHEA:62000]
Step 1 of 1: protoporphyrinogen IX dehydrogenase (quinone) (EC 1.3.5.3). Genes: hemG (CGK74_04925, A0A235F4C7)
  protoporphyrinogen IX + 3 a quinone = protoporphyrin IX + 3 a quinol [RHEA:65032]
  protoporphyrinogen IX + 3 a ubiquinone = protoporphyrin IX + 3 a ubiquinol [RHEA:63936]
  protoporphyrinogen IX + 3 a menaquinone = protoporphyrin IX + 3 a menaquinol [RHEA:27409]
